AMP biosynthesis via de novo pathway in Commensalibacter melissae

Class: Purine metabolism. Proteins placed by automatic annotation (unreviewed entries).

Sub-pathway: AMP from IMP
Step 1 of 2: adenylosuccinate synthase (EC 6.3.4.4). Genes: purA (DK869_07425, A0A318N0B5)
  IMP + L-aspartate + GTP = N(6)-(1,2-dicarboxyethyl)-AMP + GDP + phosphate + 2 H(+) [RHEA:15753]
Step 2 of 2: adenylosuccinate lyase (EC 4.3.2.2). Genes: DK869_00320 (A0A318N1U3)
  N(6)-(1,2-dicarboxyethyl)-AMP = fumarate + AMP [RHEA:16853]
  (2S)-2-[5-amino-1-(5-phospho-beta-D-ribosyl)imidazole-4-carboxamido]succinate = 5-amino-1-(5-phospho-beta-D-ribosyl)imidazole-4-carboxamide + fumarate [RHEA:23920]
